L-valine biosynthesis in Nocardioides terrae

Class: Amino-acid biosynthesis. Proteins placed by automatic annotation (unreviewed entries).

Sub-pathway: L-valine from pyruvate
Step 1 of 4: acetolactate synthase (EC 2.2.1.6). Genes: SAMN04487968_10690 (A0A1I1IVN0), SAMN04487968_10691 (A0A1I1J354)
  2 pyruvate + H(+) = (2S)-2-acetolactate + CO2 [RHEA:25249]
Step 2 of 4: ketol-acid reductoisomerase (NADP(+)) (EC 1.1.1.86); ketol-acid reductoisomerase [NAD(P)(+)] (EC 1.1.1.383). Genes: ilvC (SAMN04487968_10692, A0A1I1IXG9)
  (2R)-2,3-dihydroxy-3-methylbutanoate + NADP(+) = (2S)-2-acetolactate + NADPH + H(+) [RHEA:22068]
  (2R,3R)-2,3-dihydroxy-3-methylpentanoate + NADP(+) = (S)-2-ethyl-2-hydroxy-3-oxobutanoate + NADPH + H(+) [RHEA:13493]
Step 3 of 4: dihydroxy-acid dehydratase (EC 4.2.1.9). Genes: ilvD (SAMN04487968_10683, A0A1I1J3L6)
  (2R,3R)-2,3-dihydroxy-3-methylpentanoate = (S)-3-methyl-2-oxopentanoate + H2O [RHEA:27694]
  (2R)-2,3-dihydroxy-3-methylbutanoate = 3-methyl-2-oxobutanoate + H2O [RHEA:24809]
Step 4 of 4: branched-chain-amino-acid transaminase (EC 2.6.1.42). Genes: SAMN04487968_106102 (A0A1I1IYG0)
  L-leucine + 2-oxoglutarate = 4-methyl-2-oxopentanoate + L-glutamate [RHEA:18321]
  L-isoleucine + 2-oxoglutarate = (S)-3-methyl-2-oxopentanoate + L-glutamate [RHEA:24801]
  L-valine + 2-oxoglutarate = 3-methyl-2-oxobutanoate + L-glutamate [RHEA:24813]
